Pathway: Efferocytosis - Methylococcus sp. EFPC2
KEGG pathway meef04148
Organism: Methylococcus sp. EFPC2 (Prokaryotes > Bacteria > other Gammaproteobacteria > Methylococcus)
Genes are placed on KEGG's reference pathway by orthology. The organism may not use every step.
Only part of this genome's gene assignments is listed here.
Class: Cellular Processes > Transport and catabolism

## Genes
petA (JWZ97_07965): ubiquinol-cytochrome c reductase iron-sulfur subunit [K00411; EC 7.1.1.8]
